Starch biosynthesis

Organism: Lupinus angustifolius
Source: Plant Reactome R-LAN-1119477; GO: starch biosynthetic process (GO:0019252)

Inferred computationally, by protein orthology, from the curated rice pathway; names of forms and residue numbers follow that pathway's proteins.

Parent pathway: Carbohydrate metabolism; Root gravitropism; Regulatory network of nutrient accumulation

Steps, following the curated links (steps without a link are placed after those that make their inputs):

1. Glucose-6-phosphate isomerase
Reaction: Fru(6)P => G6P
Takes place in: cytosol
Where:
  Fru(6)P = beta-D-fructofuranose 6-phosphate(2-)
  G6P = alpha-D-glucose 6-phosphate(2-)

2. Glucose-6-phosphate/phosphate transport
Reaction: G6P [cytosol] => G6P [amyloplast]
Enzyme or catalyst: Homologues of OsGPT1 [amyloplast], glucose-6-phosphate transmembrane transporter activity
Where:
  Homologues of OsGPT1 = any of LOC109341892, LOC109337791, LOC109334889, LOC109356852

3. Phosphoglucomutase
Reaction: G6P => G1P
Takes place in: cytosol
Enzyme or catalyst: phosphoglucomutase, phosphoglucomutase activity (EC 5.4.2.2)
Where:
  G1P = alpha-D-glucose 1-phosphate(2-)
  phosphoglucomutase = any of Homologues of phosphoglucomutase, LOC109335607
  Homologues of phosphoglucomutase = any of LOC109349751, LOC109331758
Follows, from another pathway: UTP--glucose-1-phosphate uridylyltransferase (in Galactose degradation II)
Leads to: step 8, step 4
Leads on, in another pathway, to: UTP--glucose-1-phosphate uridylyltransferase (in Galactose degradation II); alpha-D-glucose 6-phosphate <=> fructose-6-phosphate [cytosol] (in Cytosolic glycolysis); UTP--glucose-1-phosphate uridylyltransferase (in Sucrose biosynthesis)

4. Glucose-1-phosphate adenylyltransferase (amyloplast)
Reaction: G1P + ATP + H+ => PPi + ADP-alpha-D-glucose
Takes place in: amyloplast
Enzyme or catalyst: AGPase-amyloplast-located, glucose-1-phosphate adenylyltransferase activity (EC 2.7.7.27)
Where:
  ADP-alpha-D-glucose = ADP alpha-D-glucoside
  AGPase-amyloplast-located = complex of 2 TanjilG_19137, 2 AGPL
  AGPL = any of LOC109337789, Homologues of AGPL3, LOC109331993
  Homologues of AGPL3 = any of LOC109357848, LOC109352819, LOC109326033, LOC109351496, LOC109355464

5. Starch synthase (amyloplast)
Reaction: ADP-alpha-D-glucose + (1,4-alpha-glycosyl)n => (1,4-alpha-glycosyl)n + ADP + H+
Takes place in: amyloplast
Enzyme or catalyst: soluble Starch Synthase (SSs), alpha-1,4-glucan glucosyltransferase (ADP-glucose donor) activity (EC 2.4.1.21)
Where:
  (1,4-alpha-glycosyl)n = (1->4)-alpha-D-glucan
  soluble Starch Synthase (SSs) = any of Homologues of soluble Starch Synthase (SSIII-1), Homologues of soluble Starch Synthase (SSII-1), LOC109341159, Homologues of soluble Starch Synthase I (SS1), Homologues of soluble Starch Synthase (SSIIIA/SSIII-2)
  Homologues of soluble Starch Synthase (SSIII-1) = any of LOC109345334, LOC109359881
  Homologues of soluble Starch Synthase (SSII-1) = any of LOC109336343, LOC109339453
  Homologues of soluble Starch Synthase I (SS1) = any of LOC109328141, LOC109327197
  Homologues of soluble Starch Synthase (SSIIIA/SSIII-2) = any of soluble Starch Synthase (SSIIIA/SSIII-2) (LOC109345334), soluble Starch Synthase (SSIIIA/SSIII-2) (LOC109359881)
Leads to: step 6

6. Amylopectin formation is catalyzed by the starch branching enzyme (SBE), starch de-branching (DBE) enzymes/Isoamylase (ISA), and pullulanase.
Reaction: (1,4-alpha-glycosyl)n => amylopectin
Takes place in: amyloplast
Enzyme or catalyst: SBE and DBE enzymes, 1,4-alpha-glucan branching enzyme activity (EC 2.4.1.18)
Where:
  SBE and DBE enzymes = any of Homologues of 1,4-alpha-glucan-branching enzyme (SBE3), LOC109345891, SBE1 (LOC109326585), ISA3 (LOC109340715), LOC109360536
  Homologues of 1,4-alpha-glucan-branching enzyme (SBE3) = any of LOC109334440, LOC109348334

7. Amylose biosynthesis by Granule-Bound Starch Synthase (GBSS)
Reaction: ADP-alpha-D-glucose + (1,4-alpha-glycosyl)n => amylose + ADP + H+
Takes place in: amyloplast
Enzyme or catalyst: granule-bound Starch Synthase (GBSS), alpha-1,4-glucan glucosyltransferase (ADP-glucose donor) activity (EC 2.4.1.21)
Where:
  granule-bound Starch Synthase (GBSS) = any of Homologues of granule-bound starch synthase 1 (GBSSI, or Waxy), Homologues of granule-bound starch synthase II (GBSSII)
  Homologues of granule-bound starch synthase 1 (GBSSI, or Waxy) = any of granule-bound starch synthase 1 (GBSSI, or Waxy) (LOC109338471), granule-bound starch synthase 1 (GBSSI, or Waxy) (LOC109331786), granule-bound starch synthase 1 (GBSSI, or Waxy) (LOC109355844), granule-bound starch synthase 1 (GBSSI, or Waxy) (LOC109335188)
  Homologues of granule-bound starch synthase II (GBSSII) = any of LOC109338471, LOC109355844, LOC109331786, LOC109335188

8. ADP-glucose pyrophosphorylase (AGPase)
Reaction: G1P + H+ + ATP => ADP-D-glucose + PPi
Takes place in: cytosol
Enzyme or catalyst: AGPase-cytosolic, glucose-1-phosphate adenylyltransferase activity (EC 2.7.7.27)
Where:
  ADP-D-glucose = ADP alpha-D-glucoside
  AGPase-cytosolic = complex of 2 Homologues of AGPL2, 2 TanjilG_19137
  Homologues of AGPL2 = any of LOC109357848, LOC109352819, LOC109326033, LOC109351496, LOC109355464

9. Phosphoglucomutase (plastid stroma)
Reaction: G6P => G1P
Takes place in: amyloplast
Enzyme or catalyst: phosphoglucomutase, phosphoglucomutase activity (EC 5.4.2.2)
Follows, from another pathway: UTP--glucose-1-phosphate uridylyltransferase (in Galactose degradation II)

Genes (35): LOC109326033, LOC109326585, LOC109327197, LOC109328141, LOC109331758, LOC109331786, LOC109331993, LOC109334440, LOC109334889, LOC109335188, LOC109335607, LOC109335998, LOC109336343, LOC109337789, LOC109337791, LOC109338471, LOC109339453, LOC109340715, LOC109340764, LOC109341159, LOC109341403, LOC109341892, LOC109345334, LOC109345891, LOC109348334, LOC109349751, LOC109351496, LOC109352819, LOC109355464, LOC109355844, LOC109356852, LOC109357848, LOC109359881, LOC109360536, TanjilG_19137